# RNA polymerase - Citrobacter sedlakii
KEGG pathway csed03020
Organism: Citrobacter sedlakii (Prokaryotes > Bacteria > Enterobacteria > Citrobacter)
Derived from the reference map by orthology, which does not show that the pathway is active here.
Class: Genetic Information Processing > Transcription

Genes
  rpoA (JY391_02330): DNA-directed RNA polymerase subunit alpha [K03040; EC 2.7.7.6]
  rpoB (JY391_21140): DNA-directed RNA polymerase subunit beta [K03043; EC 2.7.7.6]
  rpoC (JY391_21135): DNA-directed RNA polymerase subunit beta' [K03046; EC 2.7.7.6]
  rpoZ (JY391_00470): DNA-directed RNA polymerase subunit omega [K03060; EC 2.7.7.6]
